Steroid degradation - Acinetobacter yuyunsongii
KEGG pathway ayu00984
Organism: Acinetobacter yuyunsongii (Prokaryotes > Bacteria > other Gammaproteobacteria > Acinetobacter)
The steps and any description are KEGG's general ones. This genome's genes are matched to them by orthology.
Only part of this genome's gene assignments is listed here.
Class: Metabolism > Xenobiotics biodegradation and metabolism

[Reactions]
3-[(3aS,4S,5R,7aS)-5-Hydroxy-7a-methyl-1-oxooctahydro-1H-inden-4-yl]-3-oxopropanoyl-CoA => Acetyl-CoA + (3aS,4S,5R,7aS)-5-Hydroxy-7a-methyl-1-oxooctahydro-1H-indene-4-carboxyl-CoA. 3-[(3aS,4S,5R,7aS)-5-Hydroxy-7a-methyl-1-oxooctahydro-1H-inden-4-yl]-3-oxopropanoyl-CoA + CoA <=> (3aS,4S,5R,7aS)-5-Hydroxy-7a-methyl-1-oxooctahydro-1H-indene-4-carboxyl-CoA + Acetyl-CoA (R13479, EC 2.3.1.16). Catalysed by acetyl-CoA acyltransferase: fadA (ABLB98_01460).
9-Carboxy-6-methyl-3,7-dioxononanoyl-CoA => Acetyl-CoA + 7-Carboxy-4-methyl-5-oxoheptanoyl-CoA. 9-Carboxy-6-methyl-3,7-dioxononanoyl-CoA + CoA <=> 7-Carboxy-4-methyl-5-oxoheptanoyl-CoA + Acetyl-CoA (R13483, EC 2.3.1.16). Catalysed by acetyl-CoA acyltransferase: fadA.
3,24-Dioxocholest-4-en-26-oyl-CoA => Propanoyl-CoA + 3-Oxochol-4-en-24-oyl-CoA. 3,24-Dioxocholest-4-en-26-oyl-CoA + CoA <=> 3-Oxochol-4-en-24-oyl-CoA + Propanoyl-CoA (R13467, EC 2.3.1.16). Catalysed by acetyl-CoA acyltransferase: fadA.
3,22-Dioxochol-4-en-24-oyl-CoA => Acetyl-CoA + 3-Oxopregnene-20-carboxyl-CoA. 3,22-Dioxochol-4-en-24-oyl-CoA + CoA <=> 3-Oxopregnene-20-carboxyl-CoA + Acetyl-CoA (R13471, EC 2.3.1.16). Catalysed by acetyl-CoA acyltransferase: fadA.
